Organism: Albimonas donghaensis. Proteins placed by automatic annotation (unreviewed entries).

Member: molybdopterin synthase (EC 2.8.1.12). Genes: SAMN05444336_10342 (A0A1H2Y9R5)
  2 [molybdopterin-synthase sulfur-carrier protein]-C-terminal-Gly-aminoethanethioate + cyclic pyranopterin phosphate + H2O = molybdopterin + 2 [molybdopterin-synthase sulfur-carrier protein]-C-terminal Gly-Gly + 2 H(+) [RHEA:26333]
Member: molybdopterin molybdotransferase (EC 2.10.1.1). Genes: SAMN05444336_101494 (A0A1H2RYK6), SAMN05444336_103386 (A0A1H2Z883)
  adenylyl-molybdopterin + molybdate = Mo-molybdopterin + AMP + H(+) [RHEA:35047]
Member: GTP 3',8-cyclase (EC 4.1.99.22). Genes: moaA (SAMN05444336_10486, A0A1H3A749)
  GTP + AH2 + S-adenosyl-L-methionine = (8S)-3',8-cyclo-7,8-dihydroguanosine 5'-triphosphate + 5'-deoxyadenosine + L-methionine + A + H(+) [RHEA:49576]
Member: cyclic pyranopterin monophosphate synthase (EC 4.6.1.17). Genes: moaC (SAMN05444336_101495, A0A1H2S026)
  (8S)-3',8-cyclo-7,8-dihydroguanosine 5'-triphosphate = cyclic pyranopterin phosphate + diphosphate [RHEA:49580]

Pathway: molybdopterin biosynthesis (cofactor biosynthesis) in Albimonas donghaensis.
